Cushing syndrome - Odobenus rosmarus divergens (Pacific walrus)
KEGG pathway oro04934
Organism: Odobenus rosmarus divergens (Pacific walrus) (Eukaryotes > Animals > Mammals > Carnivora)
Derived from the reference map by orthology, which does not show that the pathway is active here.
Class: Human Diseases > Endocrine and metabolic disease

Interactions and regulation (reference wiring, genes placed by orthology)
  CRH activates CRHR1/CRHR2.
  CRHR1/CRHR2 activates GNAS/105757053 [GNAS].
  GNAS/105757053 [GNAS] activates ADCY1 group (ADCY1, ADCY2, ADCY3, ADCY4, ADCY5, ADCY6, ADCY7, ADCY8, ADCY9).
  ADCY1 group activates 3',5'-Cyclic AMP.
  3',5'-Cyclic AMP activates PRKACB/PRKACA.
  PRKACB/PRKACA activates CACNA1C group (CACNA1C, CACNA1D, CACNA1F, CACNA1S).
  PRKACB/PRKACA activates RAP1A/RAP1B and CREB1 group (CREB1, ATF2, ATF4, CREB3L3, CREB3L4, CREB3, CREB3L2, CREB3L1, CREB5, ATF6B) by phosphorylation.
  RAP1A/RAP1B activates BRAF.
  BRAF activates MAP2K1/MAP2K2 by phosphorylation.
  MAP2K1/MAP2K2 activates MAPK1/MAPK3 by phosphorylation.
  MAPK1/MAPK3 activates NR4A1 by phosphorylation.
  NR4A1 induces expression of POMC.
  CREB1 group induces expression of POMC.
  The complex of MEN1 + ASH2L group (ASH2L, RBBP5, WDR5, WDR5B, KMT2A, KMT2D) induces expression of CDKN2C and CDKN1B.
  CDKN2C inhibits the complex of CCND1 + CDK4/CDK6.
  The complex of CCND1 + CDK4/CDK6 phosphorylates RB1.
  RB1 has lost its interaction with E2F1/E2F2/E2F3.
  CDKN1B inhibits the complex of CDK2 + CCNE2/CCNE1.
  The complex of CDK2 + CCNE2/CCNE1 phosphorylates RB1.
  RASD1 has lost its interaction with GNAI3/GNAI2/GNAI1.
  GNAI3/GNAI2/GNAI1 inhibits ADCY1 group.
  Calcium cation activates CAMK2G group (CAMK2G, CAMK2D, CAMK2A, CAMK2B).
  CAMK2G group activates RAP1A/RAP1B.
  2,3,7,8-Tetrachlorodibenzodioxin binds the complex of AHR + AIPL1/AIP.
  The complex of AHR + ARNT induces expression of CDKN1B.
  CDKN1A inhibits the complex of CDK2 + CCNE2/CCNE1.
  USP8 activates EGFR.
  EGFR indirectly activates MAPK1/MAPK3.
  POMC activates the complex of MRAP + MC2R.
  AGT activates AGTR1.
  AGTR1 activates GNAQ/GNA11.
  GNAQ/GNA11 activates PLCB3 group (PLCB3, PLCB2, PLCB4, PLCB1).
  PLCB3 group activates D-myo-Inositol 1,4,5-trisphosphate.
  D-myo-Inositol 1,4,5-trisphosphate activates ITPR1/ITPR2/ITPR3.
  MC2R activates GNAS/105757053 [GNAS].
  PRKACB/PRKACA inhibits KCNK2.
  PRKACB/PRKACA activates NR5A1, NR4A1, SP1, PBX1 and CREB1 group.
  NR5A1 induces expression of 101364874 [CYP11B1], 101384623 [CYP17A], STAR and NCEH1.
  CREB1 group induces expression of STAR, 101364874 [CYP11B1], 101384623 [CYP17A] and NCEH1.
  PBX1 induces expression of 101364874 [CYP11B1], 101384623 [CYP17A], STAR and NCEH1.
  SP1 induces expression of 101364874 [CYP11B1], 101384623 [CYP17A], STAR and NCEH1.
  NR4A1 induces expression of 101364874 [CYP11B1], 101384623 [CYP17A], STAR and NCEH1.
  Calcium cation inhibits KCNK2.
  WNT2 group (WNT2, WNT2B, WNT3, WNT3A, WNT4, WNT5B, WNT5A, WNT6, WNT7A, WNT7B, WNT8B, WNT8A, WNT9B, WNT9A, WNT10B, WNT10A, WNT11, WNT16, WNT1) activates FZD7 group (FZD7, FZD1, FZD2, FZD3, FZD4, FZD8, FZD5, FZD6, FZD9, FZD10).
  FZD7 group activates DVL1/DVL2/DVL3.
  DVL1/DVL2/DVL3 inhibits GSK3B.
  GSK3B inhibits the complex of APC/APC2 + AXIN1/AXIN2 + CTNNB1 by phosphorylation.
  The complex of APC/APC2 + AXIN1/AXIN2 + CTNNB1 activates TCF7 group (TCF7, TCF7L1, TCF7L2, LEF1).

Genes
  101378904: 3 beta-hydroxysteroid dehydrogenase/Delta 5-->4-isomerase [K00070; EC 1.1.1.145, 5.3.3.1]
  WNT2 (101364222): protein Wnt-2 [K00182]
  WNT2B (101373643): protein Wnt-2b [K00182]
  WNT3 (101374826): proto-oncogene Wnt-3 [K00312]
  WNT3A (101381764): protein Wnt-3a [K00312]
  WNT4 (101365138): protein Wnt-4 isoform X1 [K00408]
  WNT5B (101364119): protein Wnt-5b [K00444]
  WNT5A (101378764): protein Wnt-5a isoform X1 [K00444]
  WNT6 (101374890): protein Wnt-6 [K00445]
  101364874: LOW QUALITY PROTEIN: cytochrome P450 11B1, mitochondrial-like [K00497; EC 1.14.15.4]
  101384815: cholesterol side-chain cleavage enzyme, mitochondrial [K00498; EC 1.14.15.6]
  101384623: steroid 17-alpha-hydroxylase/17,20 lyase [K00512; EC 1.14.14.19, 1.14.14.32]
  101381142: steroid 21-hydroxylase [K00513; EC 1.14.14.16]
  WNT7A (101381717): protein Wnt-7a [K00572]
  WNT7B (101386348): protein Wnt-7b isoform X1 [K00572]
  WNT8B (101365801): protein Wnt-8b [K00714]
  WNT8A (101370196): protein Wnt-8a [K00714]
  WNT9B (101375113): protein Wnt-9b [K01064]
  WNT9A (101377699): protein Wnt-9a [K01064]
  WNT10B (101370799): protein Wnt-10b [K01357]
  WNT10A (101375180): protein Wnt-10a [K01357]
  WNT11 (101386420): protein Wnt-11 [K01384]
  WNT16 (101381671): protein Wnt-16 [K01558]
  FH (101363872): fumarate hydratase, mitochondrial [K01679; EC 4.2.1.2]
  APC (101371790): adenomatous polyposis coli protein isoform X1 [K02085]
  APC2 (101372249): adenomatous polyposis coli protein 2 [K02085]
  CDK4 (101362330): cyclin-dependent kinase 4 isoform X1 [K02089; EC 2.7.11.22]
  CDK6 (101378405): cyclin-dependent kinase 6 [K02091; EC 2.7.11.22]
  CTNNB1 (101378737): catenin beta-1 isoform X1 [K02105]
  AXIN1 (101375084): axin-1 [K02157]
  CDK2 (101383299): cyclin-dependent kinase 2 isoform X2 [K02206; EC 2.7.11.22]
  FZD2 (101368846): frizzled-2 [K02235]
  FZD3 (101377153): frizzled-3 [K02329]
  DVL1 (101362760): segment polarity protein dishevelled homolog DVL-1 isoform X1 [K02353]
  DVL2 (101375453): segment polarity protein dishevelled homolog DVL-2 isoform X1 [K02353]
  DVL3 (101380123): segment polarity protein dishevelled homolog DVL-3 isoform X1 [K02353]
  FZD4 (101374073): frizzled-4 [K02354]
  FZD8 (101364672): frizzled-8 [K02375]
  FZD5 (101381761): frizzled-5 [K02375]
  FZD6 (101378848): frizzled-6 isoform X1 [K02376]
  FZD7 (101381417): frizzled-7 [K02432]
  FZD1 (101383526): frizzled-1 [K02432]
  TCF7 (101376237): transcription factor 7 isoform X3 [K02620]
  FZD9 (101368911): frizzled-9 [K02842]
  FZD10 (101371262): frizzled-10 [K02842]
  GSK3B (101365718): glycogen synthase kinase-3 beta isoform X1 [K03083; EC 2.7.11.26]
  WNT1 (101370511): proto-oncogene Wnt-1 [K03209]
  AGTR1 (101377034): type-1 angiotensin II receptor [K04166]
  MC2R (101377845): adrenocorticotropic hormone receptor [K04200]
  PRKACB (101367408): cAMP-dependent protein kinase catalytic subunit beta [K04345; EC 2.7.11.11]
  PRKACA (101383001): cAMP-dependent protein kinase catalytic subunit alpha isoform X1 [K04345; EC 2.7.11.11]
  RAP1A (101375466): ras-related protein Rap-1A [K04353]
  EGFR (101386858): epidermal growth factor receptor isoform X2 [K04361; EC 2.7.10.1]
  BRAF (101377465): serine/threonine-protein kinase B-raf [K04365; EC 2.7.11.1]
  MAP2K1 (101365373): dual specificity mitogen-activated protein kinase kinase 1 isoform X1 [K04368; EC 2.7.12.2]
  MAP2K2 (101376586): dual specificity mitogen-activated protein kinase kinase 2 [K04369; EC 2.7.12.2]
  MAPK1 (101372573): mitogen-activated protein kinase 1 isoform X1 [K04371; EC 2.7.11.24]
  MAPK3 (101382213): mitogen-activated protein kinase 3 isoform X1 [K04371; EC 2.7.11.24]
  ATF4 (101368122): cyclic AMP-dependent transcription factor ATF-4 [K04374]
  AXIN2 (101362548): axin-2 isoform X1 [K04385]
  ATF2 (101374034): cyclic AMP-dependent transcription factor ATF-2 isoform X1 [K04450]
  NR4A1 (101375462): nuclear receptor subfamily 4 group A member 1 [K04465]
  TCF7L1 (101382778): transcription factor 7-like 1 [K04490]
  TCF7L2 (101385846): transcription factor 7-like 2 isoform X3 [K04491]
  LEF1 (101372325): lymphoid enhancer-binding factor 1 isoform X2 [K04492]
  CCND1 (101371532): G1/S-specific cyclin-D1 [K04503]
  CAMK2G (101367567): calcium/calmodulin-dependent protein kinase type II subunit gamma isoform X2 [K04515; EC 2.7.11.17]
  CAMK2D (101375584): calcium/calmodulin-dependent protein kinase type II subunit delta [K04515; EC 2.7.11.17]
  CAMK2A (101375944): calcium/calmodulin-dependent protein kinase type II subunit alpha isoform X1 [K04515; EC 2.7.11.17]
  CAMK2B (101384300): calcium/calmodulin-dependent protein kinase type II subunit beta isoform X1 [K04515; EC 2.7.11.17]
  CRHR1 (101373186): corticotropin-releasing factor receptor 1 isoform X1 [K04578]
  CRHR2 (101380742): corticotropin-releasing factor receptor 2 isoform X2 [K04579]
  GNAI3 (101367568): guanine nucleotide-binding protein G(k) subunit alpha [K04630]
  GNAI2 (101367936): guanine nucleotide-binding protein G(i) subunit alpha-2 isoform X1 [K04630]
  GNAI1 (101376186): guanine nucleotide-binding protein G(i) subunit alpha-1 isoform X1 [K04630]
  GNAS (101364060): guanine nucleotide-binding protein G(s) subunit alpha isoforms XLas isoform X1 [K04632]
  105757053: neuroendocrine secretory protein 55 [K04632]
  GNAQ (101384596): guanine nucleotide-binding protein G(q) subunit alpha [K04634]
  GNA11 (101385358): guanine nucleotide-binding protein subunit alpha-11 [K04635]
  SP1 (101367562): transcription factor Sp1 isoform X1 [K04684]
  CACNA1C (101365624): voltage-dependent L-type calcium channel subunit alpha-1C isoform X1 [K04850]
  CACNA1D (101383514): voltage-dependent L-type calcium channel subunit alpha-1D isoform X1 [K04851]
  CACNA1F (101364481): voltage-dependent L-type calcium channel subunit alpha-1F isoform X1 [K04853]
  CACNA1G (101372746): voltage-dependent T-type calcium channel subunit alpha-1G isoform X1 [K04854]
  CACNA1H (101383587): voltage-dependent T-type calcium channel subunit alpha-1H [K04855]
  CACNA1I (101375448): voltage-dependent T-type calcium channel subunit alpha-1I [K04856]
  CACNA1S (101385947): voltage-dependent L-type calcium channel subunit alpha-1S [K04857]
  KCNA4 (101370465): potassium voltage-gated channel subfamily A member 4 [K04877]
  KCNK2 (101374381): potassium channel subfamily K member 2 isoform X1 [K04913]
  KCNK3 (101362395): potassium channel subfamily K member 3 [K04914]
  ITPR1 (101367743): inositol 1,4,5-trisphosphate receptor type 1 isoform X1 [K04958]
  ITPR2 (101377380): inositol 1,4,5-trisphosphate receptor type 2 [K04959]
  ITPR3 (101380808): inositol 1,4,5-trisphosphate receptor type 3 isoform X2 [K04960]
  POMC (101367412): pro-opiomelanocortin [K05228]
  CRH (101366206): corticoliberin [K05256]
  PLCB3 (101375710): 1-phosphatidylinositol 4,5-bisphosphate phosphodiesterase beta-3 isoform X1 [K05858; EC 3.1.4.11]
  PLCB2 (101379806): 1-phosphatidylinositol 4,5-bisphosphate phosphodiesterase beta-2 [K05858; EC 3.1.4.11]
  PLCB4 (101386162): 1-phosphatidylinositol 4,5-bisphosphate phosphodiesterase beta-4 isoform X2 [K05858; EC 3.1.4.11]
  PLCB1 (101386750): 1-phosphatidylinositol 4,5-bisphosphate phosphodiesterase beta-1 isoform X1 [K05858; EC 3.1.4.11]
  CREB1 (101383024): cyclic AMP-responsive element-binding protein 1 isoform X1 [K05870]
  RB1 (101386367): retinoblastoma-associated protein [K06618]
  E2F3 (101371945): transcription factor E2F3 isoform X1 [K06620]
  CDKN2C (101379422): cyclin-dependent kinase inhibitor 2C [K06622]
  CDKN1B (101362774): cyclin-dependent kinase inhibitor 1B [K06624]
  CDKN1A (101375107): cyclin-dependent kinase inhibitor 1 [K06625]
  CCNE2 (101366323): G1/S-specific cyclin-E2 [K06626]
  CCNE1 (101382136): G1/S-specific cyclin-E1 [K06626]
  RAP1B (101383971): ras-related protein Rap-1b isoform X1 [K07836]
  RASD1 (101375186): RAS, dexamethasone-induced Ras-related protein 1 [K07843]
  ADCY1 (101379158): adenylate cyclase type 1 [K08041; EC 4.6.1.1]
  ADCY2 (101365382): adenylate cyclase type 2 [K08042; EC 4.6.1.1]
  ADCY3 (101368682): adenylate cyclase type 3 [K08043; EC 4.6.1.1]
  ADCY4 (101374313): adenylate cyclase type 4 [K08044; EC 4.6.1.1]
  ADCY5 (101380824): adenylate cyclase type 5 [K08045; EC 4.6.1.1]
  ADCY6 (101373816): adenylate cyclase type 6 isoform X1 [K08046; EC 4.6.1.1]
  ADCY7 (101377421): adenylate cyclase type 7 [K08047; EC 4.6.1.1]
  ADCY8 (101370350): adenylate cyclase type 8 isoform X1 [K08048; EC 4.6.1.1]
  ADCY9 (101364108): adenylate cyclase type 9 [K08049; EC 4.6.1.1]
  NR5A1 (101384098): steroidogenic factor 1 isoform X1 [K08560]
  CREB5 (101384862): cyclic AMP-responsive element-binding protein 5 [K09047]
  CREB3L3 (101376293): cyclic AMP-responsive element-binding protein 3-like protein 3 isoform X2 [K09048]
  CREB3L4 (101381943): cyclic AMP-responsive element-binding protein 3-like protein 4 isoform X1 [K09048]
  CREB3 (101383806): cyclic AMP-responsive element-binding protein 3 [K09048]
  CREB3L2 (101385675): cyclic AMP-responsive element-binding protein 3-like protein 2 [K09048]
  CREB3L1 (101385783): cyclic AMP-responsive element-binding protein 3-like protein 1 [K09048]
  ATF6B (101381436): cyclic AMP-dependent transcription factor ATF-6 beta isoform X2 [K09049]
  AHR (101373814): aryl hydrocarbon receptor [K09093]
  ARNT (101371497): aryl hydrocarbon receptor nuclear translocator isoform X1 [K09097]
  KMT2A (101363669): histone-lysine N-methyltransferase 2A [K09186; EC 2.1.1.354]
  KMT2D (101369213): histone-lysine N-methyltransferase 2D [K09187; EC 2.1.1.354]
  PBX1 (101370420): pre-B-cell leukemia transcription factor 1 isoform X1 [K09355]
  E2F2 (101368301): transcription factor E2F2 [K09389]
  AGT (101373565): angiotensinogen [K09821]
  USP8 (101380566): ubiquitin carboxyl-terminal hydrolase 8 isoform X1 [K11839; EC 3.4.19.12]
  LDLR (101367933): low-density lipoprotein receptor [K12473]
  PDE11A (101386595): dual 3',5'-cyclic-AMP and -GMP phosphodiesterase 11A [K13298; EC 3.1.4.17, 3.1.4.35]
  SCARB1 (101384308): scavenger receptor class B member 1 isoform X1 [K13885]
  NCEH1 (101371746): neutral cholesterol ester hydrolase 1 isoform X1 [K14349; EC 3.1.1.-]
  RBBP5 (101384563): COMPASS component SWD1 [K14961]
  WDR5 (101364832): COMPASS component SWD3 [K14963]
  WDR5B (101384276): COMPASS component SWD3 [K14963]
  ASH2L (101362095): Set1/Ash2 histone methyltransferase complex subunit ASH2 [K14964]
  MEN1 (101368194): menin [K14970]
  ORAI1 (101368790): LOW QUALITY PROTEIN: calcium release-activated calcium channel protein 1 [K16056]
  STAR (101362390): steroidogenic acute regulatory protein, mitochondrial [K16931]
  E2F1 (101366721): transcription factor E2F1 [K17454]
  AIPL1 (101366186): AH receptor-interacting protein [K17767]
  AIP (101380152): AH receptor-interacting protein [K17767]
  PDE8A (101367637): high affinity cAMP-specific and IBMX-insensitive 3',5'-cyclic phosphodiesterase 8A isoform X1 [K18437; EC 3.1.4.53]
  PDE8B (101377436): high affinity cAMP-specific and IBMX-insensitive 3',5'-cyclic phosphodiesterase 8B isoform X1 [K18437; EC 3.1.4.53]
  MRAP (101370917): melanocortin-2 receptor accessory protein [K22398]
  ARMC5 (101370592): armadillo repeat-containing protein 5 [K22499]
